Organism: Nocardioides cavernae. Proteins placed by automatic annotation (unreviewed entries).

Member: trehalose-phosphatase (EC 3.1.3.12). Genes: F4692_002218 (A0A7Y9H350)
  alpha,alpha-trehalose 6-phosphate + H2O = alpha,alpha-trehalose + phosphate [RHEA:23420]
Other members. Genes: F4692_000364 (A0A7Y9KQ65)

Pathway: trehalose biosynthesis (glycan biosynthesis) in Nocardioides cavernae.
